Urea degradation in Desulfosporosinus acididurans

Class: Nitrogen metabolism. Proteins placed by automatic annotation (unreviewed entries).

Sub-pathway: CO(2) and NH(3) from urea (urease route)
Step 1 of 1: urease (EC 3.5.1.5). Genes: ureC (DEAC_c19740, A0A0J1FR15), ureA (DEAC_c19760, A0A0J1FRK4), ureB (DEAC_c19750, A0A0J1IMM0)
  urea + 2 H2O + H(+) = hydrogencarbonate + 2 NH4(+) [RHEA:20557]
